One subsystem of KBase model GCF_000147815.2, a genome-scale metabolic model of Streptomyces violaceusniger Tu 4113: 18 reactions and 37 genes.
The model file names no subsystems; reactions are grouped by the subsystem or pathway that their identifiers have in BiGG, VMH, KEGG or MetaCyc, so a group may be only a fragment of its pathway.

reaction | equation | compartment | EC | gene rule | PMID
(S)-1-pyrroline-5-carboxylate:NAD+ oxidoreductase | 2 H2O + NAD + 1-Pyrroline-5-carboxylate <-> NADH + L-Glutamate + H+ | cytosol | 1.5.1.12 | STRVI_RS07990 | -
L-glutamine:D-fructose-6-phosphate isomerase (deaminating) | L-Glutamine + D-fructose-6-phosphate <-> L-Glutamate + D-Glucosamine phosphate | cytosol | 2.6.1.16 | STRVI_RS03330 and STRVI_RS38080 | -
L-Glutamate:NAD+ oxidoreductase (deaminating) | H2O + NAD + L-Glutamate <-> NADH + NH3 + 2-Oxoglutarate + H+ | cytosol | 1.4.1.2, 1.4.1.3, 1.4.1.4 | STRVI_RS39480 | -
4-Aminobutanoate:2-oxoglutarate aminotransferase | 2-Oxoglutarate + GABA <-> L-Glutamate + 4-Oxobutanoate | cytosol | 2.6.1.19 | STRVI_RS08640 | -
L-Glutamate:ammonia ligase (ADP-forming) | ATP + NH3 + L-Glutamate -> ADP + Phosphate + L-Glutamine + H+ | cytosol | 6.3.1.2 | STRVI_RS34265 and STRVI_RS34030 | -
L-aspartate:L-glutamine amido-ligase (AMP-forming) | H2O + ATP + L-Aspartate + L-Glutamine -> PPi + AMP + L-Glutamate + 2 H+ + L-Asparagine | cytosol | 6.3.5.4 | STRVI_RS14530 and STRVI_RS19370 and STRVI_RS25965 | -
L-Glutamate:NADP+ oxidoreductase (deaminating) | H2O + NADP + L-Glutamate <-> NADPH + NH3 + 2-Oxoglutarate + H+ | cytosol | 1.4.1.3, 1.4.1.4 | STRVI_RS28915 and STRVI_RS42825 | -
L-Aspartate:2-oxoglutarate aminotransferase | 2-Oxoglutarate + L-Aspartate <-> L-Glutamate + Oxaloacetate | cytosol | 2.6.1.1 | STRVI_RS43235 and STRVI_RS28905 and STRVI_RS03010 and STRVI_RS13145 and STRVI_RS43970 and STRVI_RS30005 and STRVI_RS30000 and STRVI_RS01180 and STRVI_RS14285 and STRVI_RS24550 | -
L-glutamate 1-carboxy-lyase (4-aminobutanoate-forming) | L-Glutamate + H+ -> CO2 + GABA | cytosol | 4.1.1.15 | STRVI_RS42075 | -
L-Glutamate:NADP+ oxidoreductase (transaminating) | NADP + 2 L-Glutamate <-> NADPH + 2-Oxoglutarate + L-Glutamine + H+ | cytosol | 1.4.1.13 | STRVI_RS33205 and STRVI_RS18670 and STRVI_RS33210 | -
L-Glutamine amidohydrolase | H2O + L-Glutamine -> NH3 + L-Glutamate | cytosol | 3.5.1.2, 3.5.1.38, 6.3.5.4 | STRVI_RS06505 or STRVI_RS34275 | -
L-Asparagine amidohydrolase | H2O + L-Asparagine -> NH3 + L-Aspartate | cytosol | 3.5.1.1, 3.5.1.38 | STRVI_RS16220 | -
L-Aspartic acid:oxygen oxidoreductase (deaminating) | H2O + O2 + L-Aspartate -> NH3 + H2O2 + Oxaloacetate | cytosol | 1.4.3.16, 1.4.3.2 | STRVI_RS41910 | -
L-Citrulline:L-aspartate ligase (AMP-forming) | ATP + L-Aspartate + Citrulline <-> PPi + AMP + 2 H+ + L-Argininosuccinate | cytosol | 6.3.4.5 | STRVI_RS13265 and STRVI_RS25175 | -
2-(Nomega-L-arginino)succinate arginine-lyase (fumarate-forming) | L-Argininosuccinate <-> L-Arginine + Fumarate | cytosol | 4.3.2.1 | STRVI_RS13270 and STRVI_RS31715 | -
L-Aspartate ammonia-lyase | L-Aspartate <-> NH3 + Fumarate | cytosol | 3.5.1.38, 4.3.1.1 | STRVI_RS25765 | -
Succinate-semialdehyde:NAD+ oxidoreductase | H2O + NAD + 4-Oxobutanoate -> NADH + Succinate + 2 H+ | cytosol | 1.2.1.16, 1.2.1.24 | STRVI_RS21045 | -
L-Alanine:NAD+ oxidoreductase (deaminating) | H2O + NAD + L-Alanine <-> NADH + NH3 + Pyruvate + H+ | cytosol | 1.4.1.1 | STRVI_RS31980 | -

Genes: STRVI_RS41910, STRVI_RS14530, STRVI_RS19370, STRVI_RS25965, STRVI_RS13270, STRVI_RS31715, STRVI_RS03330, STRVI_RS38080, STRVI_RS07990, STRVI_RS39480, STRVI_RS08640, STRVI_RS21045, STRVI_RS34265, STRVI_RS34030, STRVI_RS06505, STRVI_RS34275, STRVI_RS28915, STRVI_RS42825, STRVI_RS31980, STRVI_RS43235, STRVI_RS28905, STRVI_RS03010, STRVI_RS13145, STRVI_RS43970, STRVI_RS30005, STRVI_RS30000, STRVI_RS01180, STRVI_RS14285, STRVI_RS24550, STRVI_RS42075, STRVI_RS13265, STRVI_RS25175, STRVI_RS33205, STRVI_RS18670, STRVI_RS33210, STRVI_RS16220, STRVI_RS25765

Subsystem: Alanine, aspartate and glutamate metabolism